Pathway: Selenocompound metabolism - Besnoitia besnoiti
KEGG pathway bbes00450
Organism: Besnoitia besnoiti (Eukaryotes > Protists > Alveolates > Apicomplexans)
Derived from the reference map by orthology, which does not show that the pathway is active here.
Only part of this genome's gene assignments is listed here.
Class: Metabolism > Metabolism of other amino acids

## Reactions
* O-Phosphoseryl-tRNA(Sec) + Selenophosphoric acid => L-Selenocysteinyl-tRNA(Sec). O-Phosphoseryl-tRNA(Sec) + Selenophosphoric acid + H2O <=> L-Selenocysteinyl-tRNA(Sec) + 2 Orthophosphate (R08224, EC 2.9.1.2). Catalysed by O-phospho-L-seryl-tRNASec:L-selenocysteinyl-tRNA synthase: BESB_055830.
